Cysteine Metabolism in Chlamydia gallinacea 08 1274 3
Subsystem of EMBL GEMs Chlamydia gallinacea 08 1274 3, a genome-scale metabolic model of Chlamydia gallinacea 08 1274 3. It holds 8 reactions and 7 genes.
The model file names no subsystems; reactions are grouped by the subsystem or pathway that their identifiers have in BiGG, VMH, KEGG or MetaCyc, so a group may be only a fragment of its pathway.

1. Alanyl aminopeptidase (cys-gly) (AMPTASECG), EC 3.4.13.18
   Cys-Gly + H2O => L-Cysteine + Glycine  (cytosol)
   Genes: WP_021828246.1 or WP_021828256.1

2. Cysteine desulfurase (CYSDSF)
   L-Cysteine => L-Alanine + Sulfur  (cytosol)
   Genes: WP_021828670.1

3. Sulfate adenyltransferase (SADT2), EC 2.7.7.4
   ATP + GTP + H2O + Sulfate => Adenosine 5'-phosphosulfate + GDP + Phosphate + Diphosphate  (cytosol)
   Genes: WP_021828487.1

4. Adenylyl-sulfate kinase (ADSK), EC 2.7.1.25
   Adenosine 5'-phosphosulfate + ATP => ADP + H+ + 3'-Phosphoadenylyl sulfate  (cytosol)

5. Phosphoadenylyl-sulfate reductase (thioredoxin) (PAPSR), EC 1.8.4.8
   3'-Phosphoadenylyl sulfate + Reduced thioredoxin => 2 H+ + Adenosine 3',5'-bisphosphate + Sulfite + Oxidized thioredoxin  (cytosol)
   Genes: WP_021828854.1

6. 3',5'-bisphosphate nucleotidase (BPNT), EC 3.1.3.7
   H2O + Adenosine 3',5'-bisphosphate => AMP + Phosphate  (cytosol)
   Genes: WP_021828614.1

7. Serine O-acetyltransferase (SERAT), EC 2.3.1.30
   Acetyl-CoA + L-Serine <=> O-Acetyl-L-serine + CoA  (cytosol)

8. O-acetyl-L-serine sulfhydrylase (SLCYSS), EC 2.5.1.47
   O-Acetyl-L-serine + Thiosulfate => Acetate + S-Sulfo-L-cysteine  (cytosol)
   Genes: WP_021828808.1